# Cell wall organisation > callose > regulatory beta-1,3 glucanase (pdBG)

Organism: Arabidopsis thaliana
Source: MapMan bin assignment (PLAZA 5.0)

Genes assigned to this bin (4):
AT3G13560, AT1G11820, AT1G66250, AT2G01630

Identifier: 21.7.2
Parent bin: Cell wall organisation > callose
